MapMan bin: Cell cycle organisation > germline development > male germ cell division > transcription factor (DUO1)
Species: Setaria viridis
Database: MapMan bin assignment (PLAZA 5.0)
Identifier: 13.7.1.1
Parent bin: Cell cycle organisation > germline development > male germ cell division

Genes assigned to this bin (2):
- LOC117863292 (probable transcription factor MYB58)
- LOC117861941 (probable transcription factor MYB58)
